# Riboflavin metabolism - Leptospira cinconiae
KEGG pathway lcin00740
Organism: Leptospira cinconiae (Prokaryotes > Bacteria > Spirochaetota > Leptospira)
The steps and any description are KEGG's general ones. This genome's genes are matched to them by orthology.
Only part of this genome's gene assignments is listed here.
Class: Metabolism > Metabolism of cofactors and vitamins

Reactions
- 5-Amino-6-(1-D-ribitylamino)uracil + L-3,4-Dihydroxybutan-2-one 4-phosphate => 6,7-Dimethyl-8-(D-ribityl)lumazine. 5-Amino-6-(1-D-ribitylamino)uracil + L-3,4-Dihydroxybutan-2-one 4-phosphate <=> 6,7-Dimethyl-8-(D-ribityl)lumazine + 2 H2O + Orthophosphate (R04457, EC 2.5.1.78). Catalysed by 6,7-dimethyl-8-ribityllumazine synthase: ribE (AB3N61_03880).
- Prenol => Dimethylallyl phosphate. Prenol + ATP <=> Dimethylallyl phosphate + ADP (R12897, EC 2.7.1.-). Catalysed by hydroxyethylthiazole kinase: thiM (AB3N61_07155).
